One subsystem of EMBL GEMs Oceanobacillus limi IBRC M 10780, a genome-scale metabolic model of Oceanobacillus limi IBRC M 10780: 91 reactions and 31 genes.
The model file names no subsystems; reactions are grouped by the subsystem or pathway that their identifiers have in BiGG, VMH, KEGG or MetaCyc, so a group may be only a fragment of its pathway.

1. 3-oxoacyl-[acyl-carrier-protein] reductase (n-C4:0), EC 1.1.1.100
   Acetoacetyl-ACP + H+ + NADPH ⇌ (3R)-3-Hydroxyacyl-[acyl-carrier protein] + NADP+  (cytosol)
   Genes: WP_090867507.1 or WP_090867523.1 or WP_090868635.1 or WP_090871288.1 or WP_090871713.1

2. 3-hydroxyacyl-[acyl-carrier-protein] dehydratase (n-C4:0), EC 4.2.1.58
   (3R)-3-Hydroxyacyl-[acyl-carrier protein] → But-2-enoyl-[acyl-carrier protein] + H2O  (cytosol)

3. Enoyl-[acyl-carrier-protein] reductase (NADH) (n-C4:0), EC 2.3.1.-
   But-2-enoyl-[acyl-carrier protein] + H+ + NADH → Butyryl-ACP (n-C4:0ACP) + NAD+  (cytosol)
   Genes: WP_090870788.1

4. 3-oxoacyl-[acyl-carrier-protein] synthase (n-C6:0), EC 2.3.1.86
   Butyryl-ACP (n-C4:0ACP) + H+ + Malonyl-[acyl-carrier protein] → 3-Oxohexanoyl-[acyl-carrier protein] + Acyl carrier protein + CO2  (cytosol)
   Genes: WP_090867387.1

5. 3-oxoacyl-[acyl-carrier-protein] reductase (n-C6:0), EC 2.3.1.86
   3-Oxohexanoyl-[acyl-carrier protein] + H+ + NADPH ⇌ (R)-3-Hydroxyhexanoyl-[acyl-carrier protein] + NADP+  (cytosol)
   Genes: WP_090867507.1 or WP_090867523.1 or WP_090868635.1 or WP_090871288.1 or WP_090871713.1

6. 3-hydroxyacyl-[acyl-carrier-protein] dehydratase (n-C6:0), EC 4.2.1.59
   (R)-3-Hydroxyhexanoyl-[acyl-carrier protein] → H2O + Trans-Hex-2-enoyl-[acyl-carrier protein]  (cytosol)

7. Enoyl-[acyl-carrier-protein] reductase (NADH) (n-C6:0), EC 2.3.1.-
   H+ + NADH + Trans-Hex-2-enoyl-[acyl-carrier protein] → Hexanoyl-ACP (n-C6:0ACP) + NAD+  (cytosol)
   Genes: WP_090870788.1

8. 3-oxoacyl-[acyl-carrier-protein] synthase (n-C8:0), EC 2.3.1.86
   H+ + Hexanoyl-ACP (n-C6:0ACP) + Malonyl-[acyl-carrier protein] → 3-Oxooctanoyl-[acyl-carrier protein] + Acyl carrier protein + CO2  (cytosol)
   Genes: WP_090867387.1

9. 3-oxoacyl-[acyl-carrier-protein] reductase (n-C8:0), EC 2.3.1.86
   3-Oxooctanoyl-[acyl-carrier protein] + H+ + NADPH ⇌ (R)-3-Hydroxyoctanoyl-[acyl-carrier protein] + NADP+  (cytosol)
   Genes: WP_090867507.1 or WP_090867523.1 or WP_090868635.1 or WP_090871288.1 or WP_090871713.1

10. 3-hydroxyacyl-[acyl-carrier-protein] dehydratase (n-C8:0), EC 4.2.1.59
   (R)-3-Hydroxyoctanoyl-[acyl-carrier protein] → H2O + Trans-Oct-2-enoyl-[acyl-carrier protein]  (cytosol)

11. Enoyl-[acyl-carrier-protein] reductase (NADH) (n-C8:0), EC 2.3.1.-
   H+ + NADH + Trans-Oct-2-enoyl-[acyl-carrier protein] → NAD+ + Octanoyl-ACP (n-C8:0ACP)  (cytosol)
   Genes: WP_090870788.1

12. 3-oxoacyl-[acyl-carrier-protein] synthase (n-C10:0), EC 2.3.1.86
   H+ + Malonyl-[acyl-carrier protein] + Octanoyl-ACP (n-C8:0ACP) → 3-Oxodecanoyl-[acyl-carrier protein] + Acyl carrier protein + CO2  (cytosol)
   Genes: WP_090867387.1

13. 3-oxoacyl-[acyl-carrier-protein] reductase (n-C10:0), EC 2.3.1.86
   3-Oxodecanoyl-[acyl-carrier protein] + H+ + NADPH ⇌ (R)-3-Hydroxydecanoyl-[acyl-carrier protein] + NADP+  (cytosol)
   Genes: WP_090867507.1 or WP_090867523.1 or WP_090868635.1 or WP_090871288.1 or WP_090871713.1

14. 3-hydroxyacyl-[acyl-carrier-protein] dehydratase (n-C10:0), EC 4.2.1.59
   (R)-3-Hydroxydecanoyl-[acyl-carrier protein] → H2O + Trans-Dec-2-enoyl-[acyl-carrier protein]  (cytosol)

15. Enoyl-[acyl-carrier-protein] reductase (NADH) (n-C10:0), EC 2.3.1.-
   H+ + NADH + Trans-Dec-2-enoyl-[acyl-carrier protein] → Decanoyl-ACP (n-C10:0ACP) + NAD+  (cytosol)
   Genes: WP_090870788.1

16. 3-oxoacyl-[acyl-carrier-protein] synthase (n-C12:0), EC 2.3.1.86
   Decanoyl-ACP (n-C10:0ACP) + H+ + Malonyl-[acyl-carrier protein] → 3-Oxododecanoyl-[acyl-carrier protein] + Acyl carrier protein + CO2  (cytosol)
   Genes: WP_090867387.1

17. 3-oxoacyl-[acyl-carrier-protein] reductase (n-C12:0), EC 2.3.1.86
   3-Oxododecanoyl-[acyl-carrier protein] + H+ + NADPH ⇌ (R)-3-Hydroxydodecanoyl-[acyl-carrier protein] + NADP+  (cytosol)
   Genes: WP_090867507.1 or WP_090867523.1 or WP_090868635.1 or WP_090871288.1 or WP_090871713.1

18. 3-hydroxyacyl-[acyl-carrier-protein] dehydratase (n-C12:0), EC 4.2.1.59
   (R)-3-Hydroxydodecanoyl-[acyl-carrier protein] → H2O + Trans-Dodec-2-enoyl-[acyl-carrier protein]  (cytosol)

19. Enoyl-[acyl-carrier-protein] reductase (NADH) (n-C12:0), EC 2.3.1.-
   H+ + NADH + Trans-Dodec-2-enoyl-[acyl-carrier protein] → Dodecanoyl-ACP (n-C12:0ACP) + NAD+  (cytosol)
   Genes: WP_090870788.1

20. 3-oxoacyl-[acyl-carrier-protein] synthase (n-C14:0), EC 2.3.1.86
   Dodecanoyl-ACP (n-C12:0ACP) + H+ + Malonyl-[acyl-carrier protein] → 3-Oxotetradecanoyl-[acyl-carrier protein] + Acyl carrier protein + CO2  (cytosol)
   Genes: WP_090867387.1

21. 3-oxoacyl-[acyl-carrier-protein] reductase (n-C14:0), EC 2.3.1.86
   3-Oxotetradecanoyl-[acyl-carrier protein] + H+ + NADPH ⇌ (R)-3-Hydroxytetradecanoyl-[acyl-carrier protein] + NADP+  (cytosol)
   Genes: WP_090867507.1 or WP_090867523.1 or WP_090868635.1 or WP_090871288.1 or WP_090871713.1

22. 3-hydroxyacyl-[acyl-carrier-protein] dehydratase (n-C14:0), EC 4.2.1.59
   (R)-3-Hydroxytetradecanoyl-[acyl-carrier protein] → H2O + Trans-Tetradec-2-enoyl-[acyl-carrier protein]  (cytosol)

23. Enoyl-[acyl-carrier-protein] reductase (NADH) (n-C14:0), EC 2.3.1.-
   H+ + NADH + Trans-Tetradec-2-enoyl-[acyl-carrier protein] → Myristoyl-ACP (n-C14:0ACP) + NAD+  (cytosol)
   Genes: WP_090870788.1

24. 3-oxoacyl-[acyl-carrier-protein] synthase (n-C16:0), EC 2.3.1.86
   H+ + Malonyl-[acyl-carrier protein] + Myristoyl-ACP (n-C14:0ACP) → 3-Oxohexadecanoyl-[acyl-carrier protein] + Acyl carrier protein + CO2  (cytosol)
   Genes: WP_090867387.1

25. 3-oxoacyl-[acyl-carrier-protein] reductase (n-C16:0), EC 2.3.1.86
   3-Oxohexadecanoyl-[acyl-carrier protein] + H+ + NADPH ⇌ R-3-hydroxypalmitoyl-[acyl-carrier protein] + NADP+  (cytosol)
   Genes: WP_090867507.1 or WP_090867523.1 or WP_090868635.1 or WP_090871288.1 or WP_090871713.1

26. 3-hydroxyacyl-[acyl-carrier-protein] dehydratase (n-C16:0), EC 4.2.1.59
   R-3-hydroxypalmitoyl-[acyl-carrier protein] → H2O + Trans-Hexadec-2-enoyl-[acyl-carrier protein]  (cytosol)

27. Enoyl-[acyl-carrier-protein] reductase (NADH) (n-C16:0), EC 1.3.1.9
   H+ + NADH + Trans-Hexadec-2-enoyl-[acyl-carrier protein] → NAD+ + Palmitoyl-ACP (n-C16:0ACP)  (cytosol)
   Genes: WP_090870788.1

28. 3-oxoacyl-[acyl-carrier-protein] synthase (n-C18:0), EC 2.3.1.41
   H+ + Malonyl-[acyl-carrier protein] + Palmitoyl-ACP (n-C16:0ACP) → 3-Oxooctadecanoyl-[acyl-carrier protein] + Acyl carrier protein + CO2  (cytosol)
   Genes: WP_090867387.1

29. 3-oxoacyl-[acyl-carrier-protein] reductase (n-C18:0), EC 1.1.1.100
   3-Oxooctadecanoyl-[acyl-carrier protein] + H+ + NADPH ⇌ (R)-3-Hydroxyoctadecanoyl-[acyl-carrier protein] + NADP+  (cytosol)
   Genes: WP_090867507.1 or WP_090867523.1 or WP_090868635.1 or WP_090871288.1 or WP_090871713.1

30. 3-hydroxyacyl-[acyl-carrier-protein] dehydratase (n-C18:0), EC 4.2.1.61
   (R)-3-Hydroxyoctadecanoyl-[acyl-carrier protein] → H2O + Trans-octadec-2-enoyl-[acyl-carrier protein]  (cytosol)

31. Enoyl-[acyl-carrier-protein] reductase (NADH) (n-C18:0), EC 1.3.1.9
   H+ + NADH + Trans-octadec-2-enoyl-[acyl-carrier protein] → NAD+ + Octadecanoyl-ACP (n-C18:0ACP)  (cytosol)
   Genes: WP_090870788.1

32. Acyl-[acyl-carrier-protein] synthetase  (n-C18:0), EC 6.2.1.20
   Acyl carrier protein + ATP + Octadecanoate (n-C18:0) → AMP + Octadecanoyl-ACP (n-C18:0ACP) + Diphosphate  (cytosol)

33. Trans-2-decenoyl-ACP isomerase
   Trans-Dec-2-enoyl-[acyl-carrier protein] ⇌ Cis-dec-3-enoyl-[acyl-carrier protein] (n-C10:1)  (cytosol)

34. 3-oxoacyl-[acyl-carrier-protein] synthase (n-C12:1), EC 2.3.1.41
   Cis-dec-3-enoyl-[acyl-carrier protein] (n-C10:1) + H+ + Malonyl-[acyl-carrier protein] → 3-oxo-cis-dodec-5-enoyl-[acyl-carrier protein] + Acyl carrier protein + CO2  (cytosol)
   Genes: WP_090867387.1

35. 3-oxoacyl-[acyl-carrier-protein] reductase (n-C12:1), EC 1.1.1.100
   3-oxo-cis-dodec-5-enoyl-[acyl-carrier protein] + H+ + NADPH → (R)-3-hydroxy-cis-dodec-5-enoyl-[acyl-carrier protein] + NADP+  (cytosol)
   Genes: WP_090867507.1 or WP_090867523.1 or WP_090868635.1 or WP_090871288.1 or WP_090871713.1

36. 3-hydroxyacyl-[acyl-carrier-protein] dehydratase (n-C12:1), EC 4.2.1.61
   (R)-3-hydroxy-cis-dodec-5-enoyl-[acyl-carrier protein] → H2O + Trans-3-cis-5-dodecenoyl-[acyl-carrier protein]  (cytosol)

37. Enoyl-[acyl-carrier-protein] reductase (NADH) (n-C12:1), EC 1.3.1.9
   H+ + NADH + Trans-3-cis-5-dodecenoyl-[acyl-carrier protein] → Cis-dodec-5-enoyl-[acyl-carrier protein] (n-C12:1) + NAD+  (cytosol)
   Genes: WP_090870788.1

38. 3-oxoacyl-[acyl-carrier-protein] synthase (n-C14:1), EC 2.3.1.41
   Cis-dodec-5-enoyl-[acyl-carrier protein] (n-C12:1) + H+ + Malonyl-[acyl-carrier protein] → 3-oxo-cis-myristol-7-eoyl-[acyl-carrier protein] + Acyl carrier protein + CO2  (cytosol)
   Genes: WP_090867387.1

39. 3-oxoacyl-[acyl-carrier-protein] reductase (n-C14:1), EC 1.1.1.100
   3-oxo-cis-myristol-7-eoyl-[acyl-carrier protein] + H+ + NADPH → (R)-3-hydroxy-cis-myristol-7-eoyl-[acyl-carrier protein] + NADP+  (cytosol)
   Genes: WP_090867507.1 or WP_090867523.1 or WP_090868635.1 or WP_090871288.1 or WP_090871713.1

40. 3-hydroxyacyl-[acyl-carrier-protein] dehydratase (n-C14:1), EC 4.2.1.61
   (R)-3-hydroxy-cis-myristol-7-eoyl-[acyl-carrier protein] → H2O + Trans-3-cis-7-myristoleoyl-[acyl-carrier protein]  (cytosol)

41. Enoyl-[acyl-carrier-protein] reductase (NADH) (n-C14:1), EC 1.3.1.9
   H+ + NADH + Trans-3-cis-7-myristoleoyl-[acyl-carrier protein] → NAD+ + Cis-tetradec-7-enoyl-[acyl-carrier protein] (n-C14:1)  (cytosol)
   Genes: WP_090870788.1

42. 3-oxoacyl-[acyl-carrier-protein] synthase (n-C16:1), EC 2.3.1.41
   H+ + Malonyl-[acyl-carrier protein] + Cis-tetradec-7-enoyl-[acyl-carrier protein] (n-C14:1) → 3-oxo-cis-palm-9-eoyl-[acyl-carrier protein] + Acyl carrier protein + CO2  (cytosol)
   Genes: WP_090867387.1

43. 3-oxoacyl-[acyl-carrier-protein] reductase (n-C16:1), EC 1.1.1.100
   3-oxo-cis-palm-9-eoyl-[acyl-carrier protein] + H+ + NADPH → (R)-3-hydroxy-cis-palm-9-eoyl-[acyl-carrier protein] + NADP+  (cytosol)
   Genes: WP_090867507.1 or WP_090867523.1 or WP_090868635.1 or WP_090871288.1 or WP_090871713.1

44. 3-hydroxyacyl-[acyl-carrier-protein] dehydratase (n-C16:1), EC 4.2.1.61
   (R)-3-hydroxy-cis-palm-9-eoyl-[acyl-carrier protein] → H2O + Trans-3-cis-9-palmitoleoyl-[acyl-carrier protein]  (cytosol)

45. Enoyl-[acyl-carrier-protein] reductase (NADH) (n-C16:1), EC 1.3.1.9
   H+ + NADH + Trans-3-cis-9-palmitoleoyl-[acyl-carrier protein] → Cis-hexadec-9-enoyl-[acyl-carrier protein] (n-C16:1) + NAD+  (cytosol)
   Genes: WP_090870788.1

46. 3-oxoacyl-[acyl-carrier-protein] synthase (n-C18:1), EC 2.3.1.179
   H+ + Cis-hexadec-9-enoyl-[acyl-carrier protein] (n-C16:1) + Malonyl-[acyl-carrier protein] → 3-oxo-cis-vacc-11-enoyl-[acyl-carrier protein] + Acyl carrier protein + CO2  (cytosol)
   Genes: WP_090867387.1

47. 3-oxoacyl-[acyl-carrier-protein] reductase (n-C18:1), EC 1.1.1.100
   3-oxo-cis-vacc-11-enoyl-[acyl-carrier protein] + H+ + NADPH → (R)-3-hydroxy-cis-vacc-11-enoyl-[acyl-carrier protein] + NADP+  (cytosol)
   Genes: WP_090867507.1 or WP_090867523.1 or WP_090868635.1 or WP_090871288.1 or WP_090871713.1

48. 3-hydroxyacyl-[acyl-carrier-protein] dehydratase (n-C18:1), EC 4.2.1.61
   (R)-3-hydroxy-cis-vacc-11-enoyl-[acyl-carrier protein] → H2O + Trans-3-cis-11-vacceoyl-[acyl-carrier protein]  (cytosol)

49. Enoyl-[acyl-carrier-protein] reductase (NADH) (n-C18:1), EC 1.3.1.9
   H+ + NADH + Trans-3-cis-11-vacceoyl-[acyl-carrier protein] → NAD+ + Cis-octadec-11-enoyl-[acyl-carrier protein] (n-C18:1)  (cytosol)
   Genes: WP_090870788.1

50. D-alanine-D-alanine ligase (reversible), EC 6.3.2.4
   2 D-Alanine + ATP ⇌ ADP + D-Alanyl-D-alanine + H+ + Phosphate  (cytosol)
   Genes: WP_090867892.1

51. UDP-N-acetylmuramoyl-L-alanyl-D-glutamyl-meso-2,6-diaminopimeloyl-D-alanyl-D-alanine synthetase, EC 6.3.2.10
   D-Alanyl-D-alanine + ATP + UDP-N-acetylmuramoyl-L-alanyl-D-gamma-glutamyl-meso-2,6-diaminopimelate → ADP + H+ + Phosphate + UDP-N-acetylmuramoyl-L-alanyl-D-glutamyl-meso-2,6-diaminopimeloyl-D-alanyl-D-alanine  (cytosol)
   Genes: WP_090869625.1

52. Phospho-N-acetylmuramoyl-pentapeptide-transferase (meso-2,6-diaminopimelate), EC 2.7.8.13
   Undecaprenyl phosphate + UDP-N-acetylmuramoyl-L-alanyl-D-glutamyl-meso-2,6-diaminopimeloyl-D-alanyl-D-alanine → Undecaprenyl-diphospho-N-acetylmuramoyl-L-alanyl-D-glutamyl-meso-2,6-diaminopimeloyl-D-alanyl-D-alanine + UMP  (cytosol)
   Genes: WP_090869627.1

53. UDP-N-acetylglucosamine-N-acetylmuramyl-(pentapeptide)pyrophosphoryl-undecaprenol N-acetylglucosamine transferase, EC 2.4.1.227
   UDP-N-acetyl-D-glucosamine + Undecaprenyl-diphospho-N-acetylmuramoyl-L-alanyl-D-glutamyl-meso-2,6-diaminopimeloyl-D-alanyl-D-alanine → H+ + Undecaprenyl-diphospho-N-acetylmuramoyl-(N-acetylglucosamine)-L-ala-D-glu-meso-2,6-diaminopimeloyl-D-ala-D-ala + UDP  (cytosol)
   Genes: WP_090866251.1 or WP_090868473.1

54. Fatty-acid-CoA ligase (decanoate transport via vectoral Co-A coupling)
   ATP [cytosol] + CoA [cytosol] + Decanoate (n-C10:0) [periplasm] + H+ [periplasm] → AMP [cytosol] + Decanoyl-CoA (n-C10:0CoA) [cytosol] + H+ [cytosol] + Diphosphate [cytosol]
   Genes: WP_090867389.1 or WP_090870959.1

55. Fatty-acid-CoA ligase (dodecanoate transport via vectoral Co-A coupling)
   ATP [cytosol] + CoA [cytosol] + Dodecanoate (n-C12:0) [periplasm] + H+ [periplasm] → AMP [cytosol] + Dodecanoyl-CoA (n-C12:0CoA) [cytosol] + H+ [cytosol] + Diphosphate [cytosol]
   Genes: WP_090867389.1 or WP_090870959.1

56. Fatty-acid-CoA ligase (tetradecanoate transport via vectoral Co-A coupling)
   ATP [cytosol] + CoA [cytosol] + H+ [periplasm] + Tetradecanoate (n-C14:0) [periplasm] → AMP [cytosol] + H+ [cytosol] + Diphosphate [cytosol] + Tetradecanoyl-CoA (n-C14:0CoA) [cytosol]
   Genes: WP_090867389.1 or WP_090870959.1

57. Fatty-acid-CoA thioesterase (tetradecanoate), EC 3.1.2.2
   H2O + Tetradecanoyl-CoA (n-C14:0CoA) → CoA + H+ + Tetradecanoate (n-C14:0)  (cytosol)
   Genes: WP_090870941.1

58. Fatty-acid-CoA ligase (tetradecenoate transport via vectoral Co-A coupling)
   ATP [cytosol] + CoA [cytosol] + H+ [periplasm] + Tetradecenoate (n-C14:1) [periplasm] → AMP [cytosol] + H+ [cytosol] + Diphosphate [cytosol] + Tetradecenoyl-CoA (n-C14:1CoA) [cytosol]
   Genes: WP_090867389.1 or WP_090870959.1

59. Fatty-acid-CoA ligase (hexadecanoate transport via vectoral Co-A coupling)
   ATP [cytosol] + CoA [cytosol] + H+ [periplasm] + Hexadecanoate (n-C16:0) [periplasm] → AMP [cytosol] + H+ [cytosol] + Palmitoyl-CoA (n-C16:0CoA) [cytosol] + Diphosphate [cytosol]
   Genes: WP_090867389.1 or WP_090870959.1

60. Fatty-acid-CoA thioesterase (hexadecanoate), EC 3.1.2.22
   H2O + Palmitoyl-CoA (n-C16:0CoA) → CoA + H+ + Hexadecanoate (n-C16:0)  (cytosol)
   Genes: WP_090870941.1

61. Fatty-acid-CoA ligase (hexadecenoate transport via vectoral Co-A coupling)
   ATP [cytosol] + CoA [cytosol] + H+ [periplasm] + Hexadecenoate (n-C16:1) [periplasm] → AMP [cytosol] + H+ [cytosol] + Hexadecenoyl-CoA (n-C16:1CoA) [cytosol] + Diphosphate [cytosol]
   Genes: WP_090867389.1 or WP_090870959.1

62. Fatty-acid-CoA thioesterase (hexadecenoate)
   H2O + Hexadecenoyl-CoA (n-C16:1CoA) → CoA + H+ + Hexadecenoate (n-C16:1)  (cytosol)
   Genes: WP_090870941.1

63. Fatty-acid-CoA ligase (octadecanoate transport via vectoral Co-A coupling)
   ATP [cytosol] + CoA [cytosol] + H+ [periplasm] + Octadecanoate (n-C18:0) [periplasm] → AMP [cytosol] + H+ [cytosol] + Diphosphate [cytosol] + Stearoyl-CoA (n-C18:0CoA) [cytosol]
   Genes: WP_090867389.1 or WP_090870959.1

64. Fatty-acid-CoA ligase (octadecenoate transport via vectoral Co-A coupling)
   ATP [cytosol] + CoA [cytosol] + H+ [periplasm] + Octadecenoate (n-C18:1) [periplasm] → AMP [cytosol] + H+ [cytosol] + Octadecenoyl-CoA (n-C18:1CoA) [cytosol] + Diphosphate [cytosol]
   Genes: WP_090867389.1 or WP_090870959.1

65. Fatty-acid-CoA ligase (hexanoate transport via vectoral Co-A coupling)
   ATP [cytosol] + CoA [cytosol] + H+ [periplasm] + Hexanoate (n-C6:0) [periplasm] → AMP [cytosol] + H+ [cytosol] + Hexanoyl-CoA (n-C6:0CoA) [cytosol] + Diphosphate [cytosol]
   Genes: WP_090867389.1 or WP_090870959.1

66. Fatty-acid-CoA ligase (octanoate transport via vectoral Co-A coupling)
   ATP [cytosol] + CoA [cytosol] + H+ [periplasm] + Octanoate (n-C8:0) [periplasm] → AMP [cytosol] + H+ [cytosol] + Octanoyl-CoA (n-C8:0CoA) [cytosol] + Diphosphate [cytosol]
   Genes: WP_090867389.1 or WP_090870959.1

67. Glucosamine-1-phosphate N-acetyltransferase, EC 2.3.1.157
   Acetyl-CoA + D-Glucosamine 1-phosphate → N-Acetyl-D-glucosamine 1-phosphate + CoA + H+  (cytosol)
   Genes: WP_090872768.1

68. UDP-N-acetylglucosamine diphosphorylase, EC 2.7.7.23
   N-Acetyl-D-glucosamine 1-phosphate + H+ + UTP → Diphosphate + UDP-N-acetyl-D-glucosamine  (cytosol)
   Genes: WP_090872768.1

69. UDP-N-acetylglucosamine 1-carboxyvinyltransferase, EC 2.5.1.7
   Phosphoenolpyruvate + UDP-N-acetyl-D-glucosamine → Phosphate + UDP-N-acetyl-3-O-(1-carboxyvinyl)-D-glucosamine  (cytosol)
   Genes: WP_090865894.1 or WP_090871792.1 or WP_090871852.1

70. UDP-N-acetylenolpyruvoylglucosamine reductase, EC 1.3.1.98
   H+ + NADPH + UDP-N-acetyl-3-O-(1-carboxyvinyl)-D-glucosamine → NADP+ + UDP-N-acetylmuramate  (cytosol)
   Genes: WP_090867809.1

71. UDP-N-acetylmuramoyl-L-alanine synthetase, EC 6.3.2.8
   L-Alanine + ATP + UDP-N-acetylmuramate → ADP + H+ + Phosphate + UDP-N-acetylmuramoyl-L-alanine  (cytosol)
   Genes: WP_090872849.1

72. UDP-N-acetylmuramoyl-L-alanyl-D-glutamate synthetase, EC 6.3.2.9
   ATP + D-Glutamate + UDP-N-acetylmuramoyl-L-alanine → ADP + H+ + Phosphate + UDP-N-acetylmuramoyl-L-alanyl-D-glutamate  (cytosol)
   Genes: WP_090869629.1

73. UDP-N-acetylmuramoyl-L-alanyl-D-glutamyl-meso-2,6-diaminopimelate synthetase, EC 6.3.2.13
   Meso-2,6-Diaminoheptanedioate + ATP + UDP-N-acetylmuramoyl-L-alanyl-D-glutamate → ADP + H+ + Phosphate + UDP-N-acetylmuramoyl-L-alanyl-D-gamma-glutamyl-meso-2,6-diaminopimelate  (cytosol)
   Genes: WP_090869623.1

74. Glutamine-fructose-6-phosphate transaminase, EC 2.6.1.16
   D-Fructose 6-phosphate + L-Glutamine → D-Glucosamine 6-phosphate + L-Glutamate  (cytosol)
   Genes: WP_090872953.1

75. Phosphoglucosamine mutase, EC 5.4.2.10
   D-Glucosamine 1-phosphate ⇌ D-Glucosamine 6-phosphate  (cytosol)
   Genes: WP_090872949.1

76. Glutamate racemase, EC 5.1.1.3
   D-Glutamate ⇌ L-Glutamate  (cytosol)
   Genes: WP_090870576.1

77. Murein D,D-carboxypeptidase (murein5p3p) (periplasm), EC 3.4.16.4
   H2O + Two linked disacharide pentapeptide and tripeptide murein units (uncrosslinked, middle of chain) → D-Alanine + Two linked disacharide tetrapeptide and tripeptide murein units (uncrosslinked, middle of chain)  (extracellular space)
   Genes: WP_090867000.1 or WP_090868168.1

78. Myo-inositol 1-phosphatase, EC 3.1.3.25
   H2O + 1D-myo-Inositol 1-phosphate → Myo-Inositol + Phosphate  (cytosol)
   Genes: WP_090869537.1

79. Murein polymerizing transglycosylase
   2 Undecaprenyl-diphospho-N-acetylmuramoyl-(N-acetylglucosamine)-L-ala-D-glu-meso-2,6-diaminopimeloyl-D-ala-D-ala → 2 H+ + Two linked disacharide pentapeptide murein units (uncrosslinked, middle of chain) + 2 Undecaprenyl diphosphate  (extracellular space)
   Genes: WP_090866855.1

80. Murein crosslinking transpeptidase 1A:(A2pm->D-ala) (periplasm)
   Two linked disacharide pentapeptide murein units (uncrosslinked, middle of chain) → D-Alanine + Two disacharide linked murein units, pentapeptide crosslinked tetrapeptide (A2pm->D-ala) (middle of chain)  (extracellular space)
   Genes: WP_090866855.1

81. Murein D,D-carboxypeptidase (murein5px4p) (periplasm), EC 3.4.16.4
   H2O + Two disacharide linked murein units, pentapeptide crosslinked tetrapeptide (A2pm->D-ala) (middle of chain) → D-Alanine + Two disacharide linked murein units, tetrapeptide corsslinked tetrapeptide (A2pm->D-ala) (middle of chain)  (extracellular space)
   Genes: WP_090867000.1 or WP_090868168.1

82. Murein crosslinking transpeptidase 1B:(A2pm->A2pm) (periplasm)
   Two linked disacharide pentapeptide murein units (uncrosslinked, middle of chain) → D-Alanyl-D-alanine + Two disacharide linked murein units, pentapeptide corsslinked tripeptide (A2pm->A2pm) (middle of chain)  (extracellular space)
   Genes: WP_090866855.1

83. Murein D,D-carboxypeptidase (murein5p5p) (periplasm), EC 3.4.16.4
   H2O + Two linked disacharide pentapeptide murein units (uncrosslinked, middle of chain) → D-Alanine + Two linked disacharide pentapeptide and tetrapeptide murein units (uncrosslinked, middle of chain)  (extracellular space)
   Genes: WP_090867000.1 or WP_090868168.1

84. Murein D,D-carboxypeptidase (murein5p4p) (periplasm), EC 3.4.16.4
   H2O + Two linked disacharide pentapeptide and tetrapeptide murein units (uncrosslinked, middle of chain) → D-Alanine + Two linked disacharide tetrapeptide murein units (uncrosslinked, middle of chain)  (extracellular space)
   Genes: WP_090867000.1 or WP_090868168.1

85. Murein polymerizing transglycosylase 2 (three linked units)
   Two linked disacharide pentapeptide murein units (uncrosslinked, middle of chain) + Undecaprenyl-diphospho-N-acetylmuramoyl-(N-acetylglucosamine)-L-ala-D-glu-meso-2,6-diaminopimeloyl-D-ala-D-ala → H+ + Three linked disacharide pentapeptide murein units (uncrosslinked, middle of chain) + Undecaprenyl diphosphate  (extracellular space)
   Genes: WP_090866855.1

86. Murein crosslinking transpeptidase 1A:(A2pm->D-ala) (periplasm)
   Three linked disacharide pentapeptide murein units (uncrosslinked, middle of chain) → 2 D-Alanine + Three disacharide linked murein units (pentapeptide crosslinked tetrapeptide (A2pm->D-ala) tetrapeptide corsslinked tetrapeptide (A2pm->D-ala)) (middle of chain)  (extracellular space)
   Genes: WP_090866855.1

87. Murein D,D-carboxypeptidase (murein5px4px4p) (periplasm), EC 3.4.16.4
   H2O + Three disacharide linked murein units (pentapeptide crosslinked tetrapeptide (A2pm->D-ala) tetrapeptide corsslinked tetrapeptide (A2pm->D-ala)) (middle of chain) → D-Alanine + Three disacharide linked murein units (tetrapeptide crosslinked tetrapeptide (A2pm->D-ala) & tetrapeptide corsslinked tetrapeptide (A2pm->D-ala)) (middle of chain)  (extracellular space)
   Genes: WP_090867000.1 or WP_090868168.1

88. Undecaprenyl-diphosphatase (periplasm)
   H2O + Undecaprenyl diphosphate → H+ + Phosphate + Undecaprenyl phosphate  (extracellular space)
   Genes: WP_090868996.1

89. Undecaprenyl-diphosphatase
   H2O + Undecaprenyl diphosphate → H+ + Phosphate + Undecaprenyl phosphate  (cytosol)
   Genes: WP_090868996.1

90. Undecaprenyl phosphate 4-amino-4-deoxy L-arabinose synthase
   Undecaprenyl phosphate + Uridine 5''-diphospho-{beta}-4-deoxy-4-amino-L-arabinose → Undecaprenyl phosphate-4-amino-4-deoxy-L-arabinose + UDP  (cytosol)

91. UDPglucose 6-dehydrogenase, EC 1.1.1.22
   H2O + 2 NAD+ + UDPglucose → 3 H+ + 2 NADH + UDP-D-glucuronate  (cytosol)

Genes: WP_090867507.1, WP_090867523.1, WP_090868635.1, WP_090871288.1, WP_090871713.1, WP_090867387.1, WP_090867892.1, WP_090870788.1, WP_090870941.1, WP_090867389.1, WP_090870959.1, WP_090872768.1, WP_090872953.1, WP_090870576.1, WP_090866855.1, WP_090867000.1, WP_090868168.1, WP_090869537.1, WP_090869627.1, WP_090872949.1, WP_090869623.1, WP_090865894.1, WP_090871792.1, WP_090871852.1, WP_090866251.1, WP_090868473.1, WP_090869629.1, WP_090872849.1, WP_090867809.1, WP_090868996.1, WP_090869625.1

Subsystem: Cell Envelope Biosynthesis